phytate degradation I

Organism: Zea mays Ky21
Source: MaizeGDB_E2P2_Ky21 E2P2 pathway table (computationally predicted pathway/genome database)

Reactions in order:
1. phytate + H2O => D-myo-inositol (1,2,3,5,6) pentakisphosphate + phosphate (EC 3.1.3.26; RXN-7241)
   enzyme: 4-phytase, encoded by Zm00031ab051400
2. D-myo-inositol (1,2,3,5,6) pentakisphosphate + H2O => D-myo-inositol (1,2,3,6) tetrakisphosphate + phosphate (RXN-7247)
   no enzyme is linked to this step in the database
3. D-myo-inositol (1,2,3,6) tetrakisphosphate + H2O => D-myo-inositol (1,2,3) trisphosphate + phosphate (RXN-7248)
   no enzyme is linked to this step in the database
4. D-myo-inositol (1,2,3) trisphosphate + H2O => D-myo-inositol (1,2) bisphosphate + phosphate (EC 3.1.3.62; RXN-7250)
   enzyme: multiple inositol-polyphosphate phosphatase, encoded by Zm00031ab064800
5. D-myo-inositol (1,2,3,6) tetrakisphosphate + H2O => D-myo-inositol (1,2,6) trisphosphate + phosphate (RXN-7249)
   no enzyme is linked to this step in the database
   follows step 2
6. phytate + H2O => D-myo-inositol (1,2,4,5,6)-pentakisphosphate + phosphate (EC 3.1.3.8; RXN0-1001)
   enzyme: 3-phytase, encoded by Zm00031ab066910, Zm00031ab183100
7. D-myo-inositol (1,2,4,5,6)-pentakisphosphate + H2O => D-myo-inositol (1,2,5,6) tetrakisphosphate + phosphate (RXN-7243)
   no enzyme is linked to this step in the database
8. D-myo-inositol (1,2,3,5,6) pentakisphosphate + H2O => D-myo-inositol (1,2,5,6) tetrakisphosphate + phosphate (RXN-7242)
   no enzyme is linked to this step in the database
   follows step 1
9. D-myo-inositol (1,2,5,6) tetrakisphosphate + H2O => D-myo-inositol (1,2,6) trisphosphate + phosphate (RXN-7244)
   no enzyme is linked to this step in the database
   follows step 7
10. D-myo-inositol (1,2,6) trisphosphate + H2O => D-myo-inositol (1,2) bisphosphate + phosphate (RXN-7245)
   no enzyme is linked to this step in the database
   follows step 5
11. D-myo-inositol (1,2) bisphosphate + H2O => 1D-myo-inositol 1-monophosphate + phosphate (EC 3.1.3; RXN-7251)
   no enzyme is linked to this step in the database
   follows step 4
12. H2O + 1D-myo-inositol 1-monophosphate => myo-inositol + phosphate (EC 3.1.3.25; RXN0-5408)
   no enzyme is linked to this step in the database
13. D-myo-inositol (1,2) bisphosphate + H2O => 1D-myo-inositol 2-monophosphate + phosphate (EC 3.1.3.62; RXN-7246)
   no enzyme is linked to this step in the database
   follows step 4, 10
14. 1D-myo-inositol 2-monophosphate + H2O => myo-inositol + phosphate (EC 3.1.3.25; RXN-7253)
   enzyme: inositol-phosphate phosphatase, encoded by Zm00031ab051460, Zm00031ab215770, Zm00031ab347070

Genes (7): Zm00031ab051400, Zm00031ab064800, Zm00031ab066910, Zm00031ab183100, Zm00031ab051460, Zm00031ab215770, Zm00031ab347070

Identifier: PWY-4702
Pathway class: Phytate Degradation
Evidence in the reference record: experimental
References: PMID 10879469, 12405789

Summary (from the reference record of this pathway):
General Information: Phytate (phytic acid) is the most abundant myo-inositol phosphate (hexakisphosphate) in plant cells. Phytate serves as a storage form of myo-inositol, phosphate and mineral nutrients for utilization during seed germination and seedling growth. It is deposited within single-membrane storage organelles referred to as protein bodies and is usually present as mixed complexes with minerals (K+, Mg2+, Ca2+, Fe2+, Zn2+) known as phytin [PMID 11590064, 8744268]. Up to 80% of the total seed phosphorus is stored in phytin [PMID 15700415]. Although phytate is found in large quantities in seeds, it is also present in other plant tissues and organs such as pollen, roots, tuber and turions (for review see [PMID 14568069]). The potential of phytate to form very stable complexes with mineral and proteins confers upon this molecule its notorious antinutritional properties. Humans and monogastric animals lack the hydrolytic phytases in their digestive tract. Therefore, the high concentrations of phytate in food grains and its ability to chelate mineral cations compromise mineral absorption. Undigested phytate in animal waste also contributes to eutrophication and environmental phosphorus pollution [PMID 11590064, 11906835]. The degradation of phytate is achieved by a group of enzymes called phytases which have been mostly studied in microorganisms and plants. Phytases belong to a special class of phosphomonoesterases and are capable of initiating the stepwise release of phosphate from phytate. Phytases are used to reduce the level of phosphate pollution in areas of intensive animal production. Addition of adequate amounts of microbial phytases in animal feed improves the utilization of phosphate from phytate, allowing for a reduction in inorganic phosphate supplementation in the diets for simple-stomached animals. As a result, the fecal phosphate excretion of these animals may be reduced by up to 50%. Finally, phytases can improve the nutritional value of plant-based foods (especially grains) by increasing the availability of the minerals chelated in phytin. This Pathway in Plants: The degradation of phytate into myo-inositol phosphate intermediates and, finally, myo-inositol, is performed by phytases which catalyze the removal of all the phosphate residues of the phytate molecule in a sequential order. Each myo-inositol intermediate is released from the enzyme and may become a substrate for further hydrolysis [PMID 12405789]. To date two main types of phytases have been described: 3-phytases (myo-inositol hexakisphosphate 3-phosphorylase, EC 3.1.3.8) and 4-phytases (myo-inositol hexakisphosphate 6-phosphorylase, EC 3.1.3.26), which lead to the production of Ins(1,2,4,5,6)P5 and Ins(1,2,3,5,6)P5, respectively, from phytate. The main phytate degradation route elucidated in legumes, cereals, Saccharomyces cerevisiae and Pseudomonas, then, goes from the conversion of either of these two compounds to Ins(1,2,5,6)P4, Ins(1,2,6)P3 and Ins(1,2)P2 [PMID 12405789]. A minor route proceeds through the dephosphorylation of Ins(1,2,3,5,6)P5 to Ins(1,2,3,6)P4. This minor branch results from lesser activities from the same enzymes involved in the catalysis of the reaction of the main branch, rather than that of the activity of a different set of enzymes [PMID 12405789, 10879469]. Note on Inositol Phosphates: Inositol phosphates containing the (1,2,3)-trisphosphate cluster are iron-binding antioxidants [PMID 9034232], and Ins(1,2,3,6)P4 has a structure that is moderately effective in opening calcium channels [PMID 9160166, 8141257]. In addition, Ins(1,2,6)P3 has anti-inflammatory and antisecretory properties.
